# Protein biosynthesis > organelle machinery > mitochondrial ribosome > small ribosomal subunit proteome > component mtRPS7

Organism: Triticum turgidum
Source: MapMan bin assignment (PLAZA 5.0)

Genes assigned to this bin (14):
TRITD1Av1G219520 TRITD1Bv1G093200 TRITD2Av1G217390 TRITD2Bv1G035930 TRITD2Bv1G264230 TRITD3Av1G267940 TRITD3Bv1G075860 TRITD3Bv1G245240 TRITD3Bv1G245420 TRITD3Bv1G250750 TRITD5Av1G062160 TRITD5Bv1G153060 TRITD6Bv1G190920 TRITD7Bv1G019480

Identifier: 17.7.1.2.6
Parent bin: Protein biosynthesis > organelle machinery > mitochondrial ribosome > small ribosomal subunit proteome
